Myo-inositol biosynthesis in Pteropus vampyrus

Class: Polyol metabolism. Proteins placed by automatic annotation (unreviewed entries).

Sub-pathway: myo-inositol from D-glucose 6-phosphate
Step 1 of 2: inositol-3-phosphate synthase (EC 5.5.1.4). Genes: ISYNA1 (A0A6P6CS21)
  D-glucose 6-phosphate = 1D-myo-inositol 3-phosphate [RHEA:10716]
Step 2 of 2: inositol-phosphate phosphatase (EC 3.1.3.25). Genes: IMPA2 (A0A6P3RLY1)
  a myo-inositol phosphate + H2O = myo-inositol + phosphate [RHEA:24056]
Step 2 of 2: inositol-phosphate phosphatase (EC 3.1.3.25); D-galactose 1-phosphate phosphatase (EC 3.1.3.94). Genes: IMPA1 (A0A6P3RAF5)
  a myo-inositol phosphate + H2O = myo-inositol + phosphate [RHEA:24056]
  glycerol 2-phosphate + H2O = glycerol + phosphate [RHEA:13105]
  1D-myo-inositol 6-phosphate + H2O = myo-inositol + phosphate [RHEA:44160]
  1D-myo-inositol 1-phosphate + H2O = myo-inositol + phosphate [RHEA:27670]
  adenosine 2'-phosphate + H2O = adenosine + phosphate [RHEA:37343]
  alpha-D-glucose 1-phosphate + H2O = D-glucose + phosphate [RHEA:19933]
  1D-myo-inositol 4-phosphate + H2O = myo-inositol + phosphate [RHEA:30735]
  1D-myo-inositol 3-phosphate + H2O = myo-inositol + phosphate [RHEA:30739]
  1D-myo-inositol 5-phosphate + H2O = myo-inositol + phosphate [RHEA:44156]
  1D-myo-inositol 2-phosphate + H2O = myo-inositol + phosphate [RHEA:44152]
  alpha-D-galactose 1-phosphate + H2O = D-galactose + phosphate [RHEA:29315]
  D-glucose 6-phosphate + H2O = D-glucose + phosphate [RHEA:16689]
  beta-D-fructose 1-phosphate + H2O = D-fructose + phosphate [RHEA:35603]
  scyllo-inositol 1-phosphate + H2O = scyllo-inositol + phosphate [RHEA:82131]
Step 2 of 2: inositol-phosphate phosphatase (EC 3.1.3.25); D-galactose 1-phosphate phosphatase (EC 3.1.3.94). Genes: IMPA1 (A0A6P6D2M6)
  a myo-inositol phosphate + H2O = myo-inositol + phosphate [RHEA:24056]
  alpha-D-glucose 1-phosphate + H2O = D-glucose + phosphate [RHEA:19933]
  1D-myo-inositol 2-phosphate + H2O = myo-inositol + phosphate [RHEA:44152]
  1D-myo-inositol 5-phosphate + H2O = myo-inositol + phosphate [RHEA:44156]
  1D-myo-inositol 3-phosphate + H2O = myo-inositol + phosphate [RHEA:30739]
  alpha-D-galactose 1-phosphate + H2O = D-galactose + phosphate [RHEA:29315]
  adenosine 2'-phosphate + H2O = adenosine + phosphate [RHEA:37343]
  1D-myo-inositol 1-phosphate + H2O = myo-inositol + phosphate [RHEA:27670]
  1D-myo-inositol 4-phosphate + H2O = myo-inositol + phosphate [RHEA:30735]
  glycerol 2-phosphate + H2O = glycerol + phosphate [RHEA:13105]
  1D-myo-inositol 6-phosphate + H2O = myo-inositol + phosphate [RHEA:44160]
  scyllo-inositol 1-phosphate + H2O = scyllo-inositol + phosphate [RHEA:82131]
  beta-D-fructose 1-phosphate + H2O = D-fructose + phosphate [RHEA:35603]
  D-glucose 6-phosphate + H2O = D-glucose + phosphate [RHEA:16689]
Step 2 of 2: inositol-phosphate phosphatase (EC 3.1.3.25); D-galactose 1-phosphate phosphatase (EC 3.1.3.94). Genes: IMPA2 (A0A6P6BX83)
  a myo-inositol phosphate + H2O = myo-inositol + phosphate [RHEA:24056]
  alpha-D-galactose 1-phosphate + H2O = D-galactose + phosphate [RHEA:29315]
  beta-D-fructose 1-phosphate + H2O = D-fructose + phosphate [RHEA:35603]
  D-glucose 6-phosphate + H2O = D-glucose + phosphate [RHEA:16689]
  scyllo-inositol 1-phosphate + H2O = scyllo-inositol + phosphate [RHEA:82131]
Step 2 of 2: inositol-phosphate phosphatase (EC 3.1.3.25); D-galactose 1-phosphate phosphatase (EC 3.1.3.94). Genes: IMPA2 (A0A6P3RTY5)
  a myo-inositol phosphate + H2O = myo-inositol + phosphate [RHEA:24056]
  alpha-D-galactose 1-phosphate + H2O = D-galactose + phosphate [RHEA:29315]
  scyllo-inositol 1-phosphate + H2O = scyllo-inositol + phosphate [RHEA:82131]
  beta-D-fructose 1-phosphate + H2O = D-fructose + phosphate [RHEA:35603]
  D-glucose 6-phosphate + H2O = D-glucose + phosphate [RHEA:16689]
